Glycerophospholipid metabolism in Clostridium colicanis 209318 (part 2 of 2)
Subsystem of AGORA2 Clostridium colicanis 209318, a genome-scale metabolic model of Clostridium colicanis 209318, version 2.01. It holds 172 reactions and 17 genes.

reaction | equation | compartment | EC | gene rule | PMID
anteisoheptadecanoyl-UDP-glucosyltransferase (monoglucosyl) | 1,2-Dianteisoheptadecanoyl-sn-glycerol + UDPglucose <=> H+ + Monoglucosyl-1,2 dianteisoheptadecanoylglycerol + UDP | cytosol | - | - | -
anteisoheptadecanoyl-UDP-glucosyltransferase (diglucosyl) | Monoglucosyl-1,2 dianteisoheptadecanoylglycerol + UDPglucose <=> Diglucosyl-1,2 dianteisoheptadecanoylglycerol + H+ + UDP | cytosol | - | - | -
anteisoheptadecanoyl-Diacylglycerol kinase | 1,2-Dianteisoheptadecanoyl-sn-glycerol + ATP => ADP + H+ + 1,2-dianteisoheptadecanoyl-sn-glycerol 3-phosphate (14-methyl-hexadecanoyl, anteiso-C17) | cytosol | 2.7.1.107 | HMPREF1092_RS06935 | -
isotetradecanoyl-glycerol-3-phosphate O-acyltransferase | Glycerol 3-phosphate + H+ + fa1coa,Iso-C14:0 CoA Isotetradecanoyl-CoA => 1-isotetradecanoyl-sn-glycerol 3-phosphate (12-methyl-tridecanoyl, iso-C14) + CoA | cytosol | 2.3.1.15 | unknown gene and HMPREF1092_RS04785 | -
isotetradecanoyl-1-acylglycerol-3-phosphate O-acyltransferase | 1-isotetradecanoyl-sn-glycerol 3-phosphate (12-methyl-tridecanoyl, iso-C14) + fa1coa,Iso-C14:0 CoA Isotetradecanoyl-CoA => CoA + H+ + 1,2-diisotetradecanoyl-sn-glycerol 3-phosphate (12-methyl-tridecanoyl, iso-C14) | cytosol | 2.3.1.51 | HMPREF1092_RS08860 or HMPREF1092_RS08230 or HMPREF1092_RS00105 | -
isotetradecanoyl-phosphatidate cytidylyltransferase | CTP + H+ + 1,2-diisotetradecanoyl-sn-glycerol 3-phosphate (12-methyl-tridecanoyl, iso-C14) => CDP-1,2-diisotetradecanoylglycerol (12-methyl-tridecanoyl, iso-C14) + Diphosphate | cytosol | 2.7.7.41 | HMPREF1092_RS04910 | -
isotetradecanoyl-CDPdiacylglycerolsn-glycerol-3-phosphate 3-phosphatidyltransferase | CDP-1,2-diisotetradecanoylglycerol (12-methyl-tridecanoyl, iso-C14) + Glycerol 3-phosphate => CMP + H+ + Phosphatidylglycerophosphate (12-methyltridecanoyl, iso-C14) | cytosol | 2.7.8.5 | HMPREF1092_RS05025 | -
isotetradecanoyl-CDPdiacylglycerol-serine O-phosphatidyltransferase | CDP-1,2-diisotetradecanoylglycerol (12-methyl-tridecanoyl, iso-C14) + L-serine => CMP + H+ + Phosphatidylserine (12-methyl-tridecanoyl, iso-C14) | cytosol | 2.7.8.8 | HMPREF1092_RS08900 | -
isotetradecanoyl-phosphatidylserine decarboxylase | H+ + Phosphatidylserine (12-methyl-tridecanoyl, iso-C14) => CO2 + Phosphatidylethanolamine (12-methyl-tridecanoyl, iso-C14) | cytosol | 4.1.1.65 | HMPREF1092_RS12880 | -
isopentadecanoyl-glycerol-3-phosphate O-acyltransferase | Glycerol 3-phosphate + H+ + fa3coa,Iso-C15:0 CoA Isopentadecanoyl-CoA => 1-isopentadecanoyl-sn-glycerol 3-phosphate (13-methyl-tetradecanoyl, iso-C15) + CoA | cytosol | 2.3.1.15 | unknown gene and HMPREF1092_RS04785 | -
isopentadecanoyl-1-acylglycerol-3-phosphate O-acyltransferase | 1-isopentadecanoyl-sn-glycerol 3-phosphate (13-methyl-tetradecanoyl, iso-C15) + fa3coa,Iso-C15:0 CoA Isopentadecanoyl-CoA => CoA + H+ + 1,2-diisopentadecanoyl-sn-glycerol 3-phosphate (13-methyl-tetradecanoyl, iso-C15) | cytosol | 2.3.1.51 | HMPREF1092_RS00105 or HMPREF1092_RS08230 or HMPREF1092_RS08860 | -
isopentadecanoyl-phosphatidate cytidylyltransferase | CTP + H+ + 1,2-diisopentadecanoyl-sn-glycerol 3-phosphate (13-methyl-tetradecanoyl, iso-C15) => CDP-1,2-diisopentadecanoylglycerol (13-methyl-tetradecanoyl, iso-C15) + Diphosphate | cytosol | 2.7.7.41 | HMPREF1092_RS04910 | -
isopentadecanoyl-CDPdiacylglycerolsn-glycerol-3-phosphate 3-phosphatidyltransferase | CDP-1,2-diisopentadecanoylglycerol (13-methyl-tetradecanoyl, iso-C15) + Glycerol 3-phosphate => CMP + H+ + Phosphatidylglycerophosphate (13-methyltetradecanoyl, iso-C15) | cytosol | 2.7.8.5 | HMPREF1092_RS05025 | -
isopentadecanoyl-CDPdiacylglycerol-serine O-phosphatidyltransferase | CDP-1,2-diisopentadecanoylglycerol (13-methyl-tetradecanoyl, iso-C15) + L-serine => CMP + H+ + Phosphatidylserine (13-methyl-tetradecanoyl, iso-C15) | cytosol | 2.7.8.8 | HMPREF1092_RS08900 | -
isopentadecanoyl-phosphatidylserine decarboxylase | H+ + Phosphatidylserine (13-methyl-tetradecanoyl, iso-C15) => CO2 + Phosphatidylethanolamine (13-methyl-tetradecanoyl, iso-C15) | cytosol | 4.1.1.65 | HMPREF1092_RS12880 | -
isohexadecanoyl-glycerol-3-phosphate O-acyltransferase | Glycerol 3-phosphate + H+ + fa6coa,Iso-C16:0 CoA Isohexadecanoyl-CoA => 1-isohexadecanoyl-sn-glycerol 3-phosphate (14-methyl-pentadecanoyl, iso-C16) + CoA | cytosol | 2.3.1.15 | HMPREF1092_RS04785 and unknown gene | -
isohexadecanoyl-1-acylglycerol-3-phosphate O-acyltransferase | 1-isohexadecanoyl-sn-glycerol 3-phosphate (14-methyl-pentadecanoyl, iso-C16) + fa6coa,Iso-C16:0 CoA Isohexadecanoyl-CoA => CoA + H+ + 1,2-diisohexadecanoyl-sn-glycerol 3-phosphate (14-methyl-pentadecanoyl, iso-C16) | cytosol | 2.3.1.51 | HMPREF1092_RS00105 or HMPREF1092_RS08230 or HMPREF1092_RS08860 | -
isohexadecanoyl-phosphatidate cytidylyltransferase | CTP + H+ + 1,2-diisohexadecanoyl-sn-glycerol 3-phosphate (14-methyl-pentadecanoyl, iso-C16) => CDP-1,2-diisohexadecanoylglycerol (14-methyl-pentadecanoyl, iso-C16) + Diphosphate | cytosol | 2.7.7.41 | HMPREF1092_RS04910 | -
isohexadecanoyl-CDPdiacylglycerolsn-glycerol-3-phosphate 3-phosphatidyltransferase | CDP-1,2-diisohexadecanoylglycerol (14-methyl-pentadecanoyl, iso-C16) + Glycerol 3-phosphate => CMP + H+ + Phosphatidylglycerophosphate (14-methylpentadecanoyl, iso-C16) | cytosol | 2.7.8.5 | HMPREF1092_RS05025 | -
isohexadecanoyl-CDPdiacylglycerol-serine O-phosphatidyltransferase | CDP-1,2-diisohexadecanoylglycerol (14-methyl-pentadecanoyl, iso-C16) + L-serine => CMP + H+ + Phosphatidylserine (14-methyl-pentadecanoyl, iso-C16) | cytosol | 2.7.8.8 | HMPREF1092_RS08900 | -
isohexadecanoyl-phosphatidylserine decarboxylase | H+ + Phosphatidylserine (14-methyl-pentadecanoyl, iso-C16) => CO2 + Phosphatidylethanolamine (14-methyl-pentadecanoyl, iso-C16) | cytosol | 4.1.1.65 | HMPREF1092_RS12880 | -
isoheptadecanoyl-glycerol-3-phosphate O-acyltransferase | Glycerol 3-phosphate + fa11coa, Iso-C17:0 CoA Isoheptadecanoyl-CoA => 1-isoheptadecanoyl-sn-glycerol 3-phosphate (15-methyl-hexadecanoyl, iso-C17) + CoA | cytosol | 2.3.1.15 | unknown gene and HMPREF1092_RS04785 | -
isoheptadecanoyl-1-acylglycerol-3-phosphate O-acyltransferase | 1-isoheptadecanoyl-sn-glycerol 3-phosphate (15-methyl-hexadecanoyl, iso-C17) + fa11coa, Iso-C17:0 CoA Isoheptadecanoyl-CoA => CoA + 1,2-diisoheptadecanoyl-sn-glycerol 3-phosphate (15-methyl-hexadecanoyl, iso-C17) | cytosol | 2.3.1.51 | HMPREF1092_RS08860 or HMPREF1092_RS08230 or HMPREF1092_RS00105 | -
isoheptadecanoyl-phosphatidate cytidylyltransferase | CTP + H+ + 1,2-diisoheptadecanoyl-sn-glycerol 3-phosphate (15-methyl-hexadecanoyl, iso-C17) => CDP-1,2-diisoheptadecanoylglycerol (15-methyl-hexadecanoyl, iso-C17) + Diphosphate | cytosol | 2.7.7.41 | HMPREF1092_RS04910 | -
isoheptadecanoyl-CDPdiacylglycerolsn-glycerol-3-phosphate 3-phosphatidyltransferase | CDP-1,2-diisoheptadecanoylglycerol (15-methyl-hexadecanoyl, iso-C17) + Glycerol 3-phosphate => CMP + H+ + Phosphatidylglycerophosphate (15-methyl-hexadecanoyl, iso-C17) | cytosol | 2.7.8.5 | HMPREF1092_RS05025 | -
isoheptadecanoyl-Phosphatidylglycerophosphate phosphohydrolase | H2O + Phosphatidylglycerophosphate (15-methyl-hexadecanoyl, iso-C17) => Phosphatidylglycerol (15-methyl-hexadecanoyl, iso-C17) + phosphate | cytosol | 3.1.3.27 | - | -
isoheptadecanoyl-CDPdiacylglycerol-serine O-phosphatidyltransferase | CDP-1,2-diisoheptadecanoylglycerol (15-methyl-hexadecanoyl, iso-C17) + L-serine => CMP + H+ + Phosphatidylserine (15-methyl-hexadecanoyl, iso-C17) | cytosol | 2.7.8.8 | HMPREF1092_RS08900 | -
isoheptadecanoyl-phosphatidylserine decarboxylase | H+ + Phosphatidylserine (15-methyl-hexadecanoyl, iso-C17) => CO2 + Phosphatidylethanolamine (15-methyl-hexadecanoyl, iso-C17) | cytosol | 4.1.1.65 | HMPREF1092_RS12880 | -
isoheptadecanoyl-phosphatidic acid phosphatase | H2O + 1,2-diisoheptadecanoyl-sn-glycerol 3-phosphate (15-methyl-hexadecanoyl, iso-C17) => 1,2-Diisoheptadecanoyl-sn-glycerol + phosphate | cytosol | 3.1.3.4 | - | -
isoheptadecanoyl-Diacylglycerol kinase | 1,2-Diisoheptadecanoyl-sn-glycerol + ATP => ADP + H+ + 1,2-diisoheptadecanoyl-sn-glycerol 3-phosphate (15-methyl-hexadecanoyl, iso-C17) | cytosol | 2.7.1.107 | HMPREF1092_RS06935 | -
glycerol-3-phosphate cytidylyltransferase | CTP + Glycerol 3-phosphate + H+ => CDPglycerol + Diphosphate | cytosol | 2.7.7.39 | - | -
Glycerol-3-Phosphate Dehydrogenase (NAD) | Glycerol 3-phosphate + NAD+ <=> Dihydroxyacetone phosphate + H+ + NADH | cytosol | 1.1.1.94 | HMPREF1092_RS04615 | -
glycerol-3-phosphate dehydrogenase (NADP) | Glycerol 3-phosphate + NADP+ => Dihydroxyacetone phosphate + H+ + NADPH | cytosol | 1.1.1.94 | HMPREF1092_RS04615 | -
Phosphatidylserine syntase (n-C18:0) | CDP-1,2-dioctadecanoylglycerol + L-serine => CMP + H+ + phosphatidylserine (dioctadecanoyl, n-C18:0) | cytosol | 2.7.8.8 | HMPREF1092_RS08900 | -
Phosphatidylserine decarboxylase (n-C18:0) | H+ + phosphatidylserine (dioctadecanoyl, n-C18:0) => CO2 + phosphatidylethanolamine (dioctadecanoyl, n-C18:0) | cytosol | 4.1.1.65 | HMPREF1092_RS12880 | -
apolipoprotein N acyl transferase | Acetyl-CoA + H2O + 2,3,4,5-Tetrahydrodipicolinate <=> N Acetyl L 2 amino 6 oxopimelate + CoA | cytosol | 2.3.1.- | HMPREF1092_RS05520 | -
diacylglycerol kinase (n-C12:0) | 1,2-Diacyl-sn-glycerol (didodecanoyl, n-C12:0) + ATP => ADP + H+ + 1,2-didodecanoyl-sn-glycerol 3-phosphate | cytosol | 2.7.1.107 | HMPREF1092_RS06935 | -
diacylglycerol kinase (n-C14:0) | 1,2-Diacyl-sn-glycerol (ditetradecanoyl, n-C14:0) + ATP => ADP + H+ + 1,2-ditetradecanoyl-sn-glycerol 3-phosphate | cytosol | 2.7.1.107 | HMPREF1092_RS06935 | -
diacylglycerol kinase (n-C14:1) | 1,2-Diacyl-sn-glycerol (ditetradec-7-enoyl, n-C14:1) + ATP => ADP + H+ + 1,2-ditetradec-7-enoyl-sn-glycerol 3-phosphate | cytosol | 2.7.1.107 | HMPREF1092_RS06935 | -
diacylglycerol kinase (n-C16:0) | 1,2-Diacyl-sn-glycerol (dihexadecanoyl, n-C16:0) + ATP => ADP + H+ + 1,2-dihexadecanoyl-sn-glycerol 3-phosphate | cytosol | 2.7.1.107 | HMPREF1092_RS06935 | -
diacylglycerol kinase (n-C16:1) | 1,2-Diacyl-sn-glycerol (dihexadec-9-enoyl, n-C16:1) + ATP => ADP + H+ + 1,2-dihexadec-9-enoyl-sn-glycerol 3-phosphate | cytosol | 2.7.1.107 | HMPREF1092_RS06935 | -
diacylglycerol kinase (n-C18:0) | 1,2-Diacyl-sn-glycerol (dioctadecanoyl, n-C18:0) + ATP => ADP + H+ + 1,2-dioctadecanoyl-sn-glycerol 3-phosphate | cytosol | 2.7.1.107 | HMPREF1092_RS06935 | -
diacylglycerol kinase (n-C18:1) | 1,2-Diacyl-sn-glycerol (dioctadec-11-enoyl, n-C18:1) + ATP => ADP + H+ + 1,2-dioctadec-11-enoyl-sn-glycerol 3-phosphate | cytosol | 2.7.1.107 | HMPREF1092_RS06935 | -
Glycerophosphodiester Phosphodiesterase (Glycerophosphocholine) | sn-Glycero-3-phosphocholine + H2O => Choline + Glycerol 3-phosphate + H+ | cytosol | 3.1.4.2, 3.1.4.46 | HMPREF1092_RS14580 | -
anteisopentadecanoyl-Diacylglycerol kinase | 1,2-Dianteisopentadecanoyl-sn-glycerol + ATP => ADP + H+ + 1,2-dianteisopentadecanoyl-sn-glycerol 3-phosphate (12-methyl-tetradecanoyl, anteiso-C15) | cytosol | 2.7.1.107 | HMPREF1092_RS06935 | -
isohexadecanoyl-Diacylglycerol kinase | 1,2-Diisohexadecanoyl-sn-glycerol + ATP => ADP + H+ + 1,2-diisohexadecanoyl-sn-glycerol 3-phosphate (14-methyl-pentadecanoyl, iso-C16) | cytosol | 2.7.1.107 | HMPREF1092_RS06935 | -
isopentadecanoyl-Diacylglycerol kinase | 1,2-Diisopentadecanoyl-sn-glycerol + ATP => ADP + H+ + 1,2-diisopentadecanoyl-sn-glycerol 3-phosphate (13-methyl-tetradecanoyl, iso-C15) | cytosol | 2.7.1.107 | HMPREF1092_RS06935 | -
isotetradecanoyl-Diacylglycerol kinase | 1,2-Diisotetradecanoyl-sn-glycerol + ATP => ADP + H+ + 1,2-diisotetradecanoyl-sn-glycerol 3-phosphate (12-methyl-tridecanoyl, iso-C14) | cytosol | 2.7.1.107 | HMPREF1092_RS06935 | -
Lysophospholipase L1 (2-acylglycerophosphoethanolamine, n-C12:0) | 1-Acyl-sn-glycero-3-phosphoethanolamine (n-C12:0) + H2O => laurate + sn-Glycero-3-phosphoethanolamine + H+ | cytosol | 3.1.1.5 | HMPREF1092_RS06475 | -
Glycerophosphodiester phosphodiesterase (Glycerophosphoethanolamine) | sn-Glycero-3-phosphoethanolamine + H2O => Ethanolamine + Glycerol 3-phosphate + H+ | cytosol | 3.1.4.46 | HMPREF1092_RS14580 | -
Lysophospholipase L1 (2-acylglycerophosphoethanolamine, n-C14:0) | 1-Acyl-sn-glycero-3-phosphoethanolamine (n-C14:0) + H2O => sn-Glycero-3-phosphoethanolamine + H+ + tetradecanoate (n-C14:0) | cytosol | 3.1.1.5 | HMPREF1092_RS06475 | -
Lysophospholipase L1 (2-acylglycerophosphoethanolamine, n-C14:1) | 1-Acyl-sn-glycero-3-phosphoethanolamine (n-C14:1) + H2O => sn-Glycero-3-phosphoethanolamine + H+ + tetradecenoate (n-C14:1) | cytosol | 3.1.1.5 | HMPREF1092_RS06475 | -
Lysophospholipase L1 (2-acylglycerophosphoethanolamine, n-C16:0) | 1-Acyl-sn-glycero-3-phosphoethanolamine (n-C16:0) + H2O => sn-Glycero-3-phosphoethanolamine + H+ + Hexadecanoate (n-C16:0) | cytosol | 3.1.1.5 | HMPREF1092_RS06475 | -
Lysophospholipase L1 (2-acylglycerophosphoethanolamine, n-C16:1) | 1-Acyl-sn-glycero-3-phosphoethanolamine (n-C16:1) + H2O => sn-Glycero-3-phosphoethanolamine + H+ + Hexadecenoate (n-C16:1) | cytosol | 3.1.1.5 | HMPREF1092_RS06475 | -
Lysophospholipase L1 (2-acylglycerophosphoethanolamine, n-C18:0) | 1-Acyl-sn-glycero-3-phosphoethanolamine (n-C18:0) + H2O => sn-Glycero-3-phosphoethanolamine + H+ + octadecanoate (n-C18:0) | cytosol | 3.1.1.5 | HMPREF1092_RS06475 | -
Lysophospholipase L1 (2-acylglycerophosphoethanolamine, n-C18:1) | 1-Acyl-sn-glycero-3-phosphoethanolamine (n-C18:1) + H2O => sn-Glycero-3-phosphoethanolamine + H+ + octadecenoate (n-C18:1) | cytosol | 3.1.1.5 | HMPREF1092_RS06475 | -
Lysophospholipase L1 (2-acylglycerophosphoglycerol, n-C12:0) | 1-Acyl-sn-glycero-3-phosphoglycerol (n-C12:0) + H2O => laurate + Glycerophosphoglycerol + H+ | cytosol | 3.1.1.5 | HMPREF1092_RS06475 | -
Glycerophosphodiester phosphodiesterase (Glycerophosphoglycerol) | Glycerophosphoglycerol + H2O => Glycerol 3-phosphate + Glycerol + H+ | cytosol | 3.1.4.46 | HMPREF1092_RS14580 | -
Lysophospholipase L1 (2-acylglycerophosphoglycerol, n-C14:0) | 1-Acyl-sn-glycero-3-phosphoglycerol (n-C14:0) + H2O => Glycerophosphoglycerol + H+ + tetradecanoate (n-C14:0) | cytosol | 3.1.1.5 | HMPREF1092_RS06475 | -
Lysophospholipase L1 (2-acylglycerophosphoglycerol, n-C14:1) | 1-Acyl-sn-glycero-3-phosphoglycerol (n-C14:1) + H2O => Glycerophosphoglycerol + H+ + tetradecenoate (n-C14:1) | cytosol | 3.1.1.5 | HMPREF1092_RS06475 | -
Lysophospholipase L1 (2-acylglycerophosphoglycerol, n-C16:0) | 1-Acyl-sn-glycero-3-phosphoglycerol (n-C16:0) + H2O => Glycerophosphoglycerol + H+ + Hexadecanoate (n-C16:0) | cytosol | 3.1.1.5 | HMPREF1092_RS06475 | -
Lysophospholipase L1 (2-acylglycerophosphoglycerol, n-C16:1) | 1-Acyl-sn-glycero-3-phosphoglycerol (n-C16:1) + H2O => Glycerophosphoglycerol + H+ + Hexadecenoate (n-C16:1) | cytosol | 3.1.1.5 | HMPREF1092_RS06475 | -
Lysophospholipase L1 (2-acylglycerophosphoglycerol, n-C18:0) | 1-Acyl-sn-glycero-3-phosphoglycerol (n-C18:0) + H2O => Glycerophosphoglycerol + H+ + octadecanoate (n-C18:0) | cytosol | 3.1.1.5 | HMPREF1092_RS06475 | -
Lysophospholipase L1 (2-acylglycerophosphoglycerol, n-C18:1) | 1-Acyl-sn-glycero-3-phosphoglycerol (n-C18:1) + H2O => Glycerophosphoglycerol + H+ + octadecenoate (n-C18:1) | cytosol | 3.1.1.5 | HMPREF1092_RS06475 | -
Lysophospholipase L2 (2-acylglycerophosphotidate, n-C12:0) | 2-dodecanoyl-sn-glycerol 3-phosphate + H2O => laurate + Glycerol 3-phosphate + 2 H+ | cytosol | 3.1.1.5 | HMPREF1092_RS06475 | -
Lysophospholipase L2 (2-acylglycerophosphotidate, n-C14:0) | 2-tetradecanoyl-sn-glycerol 3-phosphate + H2O => Glycerol 3-phosphate + 2 H+ + tetradecanoate (n-C14:0) | cytosol | 3.1.1.5 | HMPREF1092_RS06475 | -
Lysophospholipase L2 (2-acylglycerophosphotidate, n-C14:1) | 2-tetradec-7-enoyl-sn-glycerol 3-phosphate + H2O => Glycerol 3-phosphate + 2 H+ + tetradecenoate (n-C14:1) | cytosol | 3.1.1.5 | HMPREF1092_RS06475 | -
Lysophospholipase L2 (2-acylglycerophosphotidate, n-C16:0) | 2-hexadecanoyl-sn-glycerol 3-phosphate + H2O => Glycerol 3-phosphate + 2 H+ + Hexadecanoate (n-C16:0) | cytosol | 3.1.1.5 | HMPREF1092_RS06475 | -
Lysophospholipase L2 (2-acylglycerophosphotidate, n-C16:1) | 2-hexadec-9-enoyl-sn-glycerol 3-phosphate + H2O => Glycerol 3-phosphate + 2 H+ + Hexadecenoate (n-C16:1) | cytosol | 3.1.1.5 | HMPREF1092_RS06475 | -
Lysophospholipase L2 (2-acylglycerophosphotidate, n-C18:0) | 2-octadecanoyl-sn-glycerol 3-phosphate + H2O => Glycerol 3-phosphate + 2 H+ + octadecanoate (n-C18:0) | cytosol | 3.1.1.5 | HMPREF1092_RS06475 | -
Lysophospholipase L2 (2-acylglycerophosphotidate, n-C18:1) | 2-octadec-11-enoyl-sn-glycerol 3-phosphate + H2O => Glycerol 3-phosphate + 2 H+ + octadecenoate (n-C18:1) | cytosol | 3.1.1.5 | HMPREF1092_RS06475 | -
Lysophospholipase L2 (2-acylglycerophosphoethanolamine, n-C12:0) | 2-Acyl-sn-glycero-3-phosphoethanolamine (n-C12:0) + H2O => laurate + sn-Glycero-3-phosphoethanolamine + H+ | cytosol | 3.1.1.5 | HMPREF1092_RS06475 | -
Lysophospholipase L2 (2-acylglycerophosphoethanolamine, n-C14:0) | 2-Acyl-sn-glycero-3-phosphoethanolamine (n-C14:0) + H2O => sn-Glycero-3-phosphoethanolamine + H+ + tetradecanoate (n-C14:0) | cytosol | 3.1.1.5 | HMPREF1092_RS06475 | -
Lysophospholipase L2 (2-acylglycerophosphoethanolamine, n-C14:1) | 2-Acyl-sn-glycero-3-phosphoethanolamine (n-C14:1) + H2O => sn-Glycero-3-phosphoethanolamine + H+ + tetradecenoate (n-C14:1) | cytosol | 3.1.1.5 | HMPREF1092_RS06475 | -
Lysophospholipase L2 (2-acylglycerophosphoethanolamine, n-C16:0) | 2-Acyl-sn-glycero-3-phosphoethanolamine (n-C16:0) + H2O => sn-Glycero-3-phosphoethanolamine + H+ + Hexadecanoate (n-C16:0) | cytosol | 3.1.1.5 | HMPREF1092_RS06475 | -
Lysophospholipase L2 (2-acylglycerophosphoethanolamine, n-C16:1) | 2-Acyl-sn-glycero-3-phosphoethanolamine (n-C16:1) + H2O => sn-Glycero-3-phosphoethanolamine + H+ + Hexadecenoate (n-C16:1) | cytosol | 3.1.1.5 | HMPREF1092_RS06475 | -
Lysophospholipase L2 (2-acylglycerophosphoethanolamine, n-C18:0) | 2-Acyl-sn-glycero-3-phosphoethanolamine (n-C18:0) + H2O => sn-Glycero-3-phosphoethanolamine + H+ + octadecanoate (n-C18:0) | cytosol | 3.1.1.5 | HMPREF1092_RS06475 | -
Lysophospholipase L2 (2-acylglycerophosphoethanolamine, n-C18:1) | 2-Acyl-sn-glycero-3-phosphoethanolamine (n-C18:1) + H2O => sn-Glycero-3-phosphoethanolamine + H+ + octadecenoate (n-C18:1) | cytosol | 3.1.1.5 | HMPREF1092_RS06475 | -
Lysophospholipase L2 (2-acylglycerophosphoglycerol, n-C12:0) | 2-Acyl-sn-glycero-3-phosphoglycerol (n-C12:0) + H2O => laurate + Glycerophosphoglycerol + H+ | cytosol | 3.1.1.5 | HMPREF1092_RS06475 | -
Lysophospholipase L2 (2-acylglycerophosphoglycerol, n-C14:0) | 2-Acyl-sn-glycero-3-phosphoglycerol (n-C14:0) + H2O => Glycerophosphoglycerol + H+ + tetradecanoate (n-C14:0) | cytosol | 3.1.1.5 | HMPREF1092_RS06475 | -
Lysophospholipase L2 (2-acylglycerophosphoglycerol, n-C14:1) | 2-Acyl-sn-glycero-3-phosphoglycerol (n-C14:1) + H2O => Glycerophosphoglycerol + H+ + tetradecenoate (n-C14:1) | cytosol | 3.1.1.5 | HMPREF1092_RS06475 | -
Lysophospholipase L2 (2-acylglycerophosphoglycerol, n-C16:0) | 2-Acyl-sn-glycero-3-phosphoglycerol (n-C16:0) + H2O => Glycerophosphoglycerol + H+ + Hexadecanoate (n-C16:0) | cytosol | 3.1.1.5 | HMPREF1092_RS06475 | -
Lysophospholipase L2 (2-acylglycerophosphoglycerol, n-C16:1) | 2-Acyl-sn-glycero-3-phosphoglycerol (n-C16:1) + H2O => Glycerophosphoglycerol + H+ + Hexadecenoate (n-C16:1) | cytosol | 3.1.1.5 | HMPREF1092_RS06475 | -
Lysophospholipase L2 (2-acylglycerophosphoglycerol, n-C18:0) | 2-Acyl-sn-glycero-3-phosphoglycerol (n-C18:0) + H2O => Glycerophosphoglycerol + H+ + octadecanoate (n-C18:0) | cytosol | 3.1.1.5 | HMPREF1092_RS06475 | -
Lysophospholipase L2 (2-acylglycerophosphoglycerol, n-C18:1) | 2-Acyl-sn-glycero-3-phosphoglycerol (n-C18:1) + H2O => Glycerophosphoglycerol + H+ + octadecenoate (n-C18:1) | cytosol | 3.1.1.5 | HMPREF1092_RS06475 | -